Trans-cinnamate biosynthesis in Malus baccata

Class: Phenylpropanoid metabolism. Proteins placed by automatic annotation (unreviewed entries).

Sub-pathway: trans-cinnamate from L-phenylalanine
Step 1 of 1: phenylalanine ammonia-lyase (EC 4.3.1.24); phenylalanine/tyrosine ammonia-lyase (EC 4.3.1.25). Genes: C1H46_045194 (A0A540K4W5), C1H46_043190 (A0A540KAP5), C1H46_015264 (A0A540MK38), C1H46_001201 (A0A540NQ03)
  L-phenylalanine = (E)-cinnamate + NH4(+) [RHEA:21384]
